A KEGG organism pathway
Organism: Halomonas litopenaei (Prokaryotes > Bacteria > other Gammaproteobacteria > Halomonas)
Genes are placed on KEGG's reference pathway by orthology. The organism may not use every step.
Only part of this genome's gene assignments is listed here.

Genes
secE (ACS8MR_19050): preprotein translocase subunit SecE [K03073]
secG (ACS8MR_01295): preprotein translocase subunit SecG [K03075]
secY (ACS8MR_18885): preprotein translocase subunit SecY [K03076]
yajC (ACS8MR_02850): preprotein translocase subunit YajC [K03210]

The pathway described above: Bacterial secretion system - Halomonas litopenaei
KEGG pathway hlb03070
Class: Environmental Information Processing > Membrane transport
